Target: Gimap8
Organism: Mus musculus (translated from human by orthology)
Evidence: text mining, prediction, high-throughput screens or automatic expansion of pathway diagrams; not curated as such by hand
Identifier: Q75N62
Protein name: GTPase IMAP family member 8

Text-mined or predicted regulation:
1. Transcription factors without a cited paper, each regulates transcription of Gimap8: Ctcf, Egr1, Ets1, Foxa1 [PAZAR, DoRothEA confidence D]